Organism: Anas platyrhynchos platyrhynchos. Proteins placed by automatic annotation (unreviewed entries).

Sub-pathway: (R)-mevalonate from acetyl-CoA
Step 2 of 3: hydroxymethylglutaryl-CoA synthase (EC 2.3.3.10). Genes: HMGCS1 (U3HZJ7), HMGCS2 (U3J9A9)
  acetoacetyl-CoA + acetyl-CoA + H2O = (3S)-3-hydroxy-3-methylglutaryl-CoA + CoA + H(+) [RHEA:10188]
Step 3 of 3: hydroxymethylglutaryl-CoA reductase (NADPH) (EC 1.1.1.34). Genes: HMGCR (U3IF67)
  (R)-mevalonate + 2 NADP(+) + CoA = (3S)-3-hydroxy-3-methylglutaryl-CoA + 2 NADPH + 2 H(+) [RHEA:15989]

Pathway: (R)-mevalonate biosynthesis (metabolic intermediate biosynthesis) in Anas platyrhynchos platyrhynchos.
